A KEGG organism pathway
Organism: Myotis myotis (greater mouse-eared bat) (Eukaryotes > Animals > Mammals > Chiroptera)
Genes are placed on KEGG's reference pathway by orthology. The organism may not use every step.

Reaction sequence 1:
1) 1-Phosphatidyl-D-myo-inositol => 1-Phosphatidyl-1D-myo-inositol 4-phosphate. ATP + 1-Phosphatidyl-D-myo-inositol <=> ADP + 1-Phosphatidyl-1D-myo-inositol 4-phosphate (R03361, EC 2.7.1.67). Catalysed by phosphatidylinositol 4-kinase A: PI4KA (118678198); phosphatidylinositol 4-kinase type 2: PI4K2B (118667299), PI4K2A (118669888); phosphatidylinositol 4-kinase B: PI4KB (118673797).
2) 1-Phosphatidyl-1D-myo-inositol 4-phosphate => 1-Phosphatidyl-D-myo-inositol 4,5-bisphosphate. ATP + 1-Phosphatidyl-1D-myo-inositol 4-phosphate <=> ADP + 1-Phosphatidyl-D-myo-inositol 4,5-bisphosphate (R03469, EC 2.7.1.68). Catalysed by 1-phosphatidylinositol-4-phosphate 5-kinase: PIP5K1C (118658055), PIP5K1B (118667478), PIP5K1A (118673743); phosphatidylinositol-4-phosphate 5-kinase-like protein 1: PIP5KL1 (118667023).
3) 1-Phosphatidyl-D-myo-inositol 4,5-bisphosphate => D-myo-Inositol 1,4,5-trisphosphate. 1-Phosphatidyl-D-myo-inositol 4,5-bisphosphate + H2O <=> D-myo-Inositol 1,4,5-trisphosphate + 1,2-Diacyl-sn-glycerol (R03435, EC 3.1.4.11). Catalysed by phosphatidylinositol phospholipase C, gamma-1: PLCG1 (118662889); phosphatidylinositol phospholipase C, delta: PLCD4 (118661227), PLCD1 (118668341), PLCD3 (118671376); phosphatidylinositol phospholipase C, beta: PLCB2 (118649794), PLCB1 (118663015), PLCB4 (118663147), PLCB3 (118665361); phosphatidylinositol phospholipase C, gamma-2: PLCG2 (118674206); phosphatidylinositol phospholipase C, epsilon: PLCE1 (118669941); phosphatidylinositol phospholipase C, zeta: PLCZ1 (118649586); phosphatidylinositol phospholipase C, eta: PLCH2 (118655557), PLCH1 (118676772).
4) D-myo-Inositol 1,4,5-trisphosphate => 1D-myo-Inositol 1,3,4,5-tetrakisphosphate. ATP + D-myo-Inositol 1,4,5-trisphosphate <=> ADP + 1D-myo-Inositol 1,3,4,5-tetrakisphosphate (R03433, EC 2.7.1.127). Catalysed by 1D-myo-inositol-triphosphate 3-kinase: ITPKA (118650118), ITPKC (118674791), ITPKB (118678718).

Reaction sequence 2:
1) 1D-myo-Inositol 1,3,4,5-tetrakisphosphate => 1D-myo-Inositol 1,3,4-trisphosphate. 1D-myo-Inositol 1,3,4,5-tetrakisphosphate + H2O <=> 1D-myo-Inositol 1,3,4-trisphosphate + Orthophosphate (R03430, EC 3.1.3.56). Catalysed by inositol polyphosphate 5-phosphatase INPP5A: INPP5A (118669660); inositol polyphosphate 5-phosphatase INPP5J/K: INPP5K (118671899), INPP5J (118678258).
2) 1D-myo-Inositol 1,3,4-trisphosphate => D-myo-Inositol 3,4-bisphosphate. 1D-myo-Inositol 1,3,4-trisphosphate + H2O <=> D-myo-Inositol 3,4-bisphosphate + Orthophosphate (R03427, EC 3.1.3.57). Catalysed by inositol polyphosphate 1-phosphatase: INPP1 (118661461).
3) D-myo-Inositol 3,4-bisphosphate => 1D-myo-Inositol 3-phosphate. D-myo-Inositol 3,4-bisphosphate + H2O <=> 1D-myo-Inositol 3-phosphate + Orthophosphate (R04372, EC 3.1.3.66). Catalysed by inositol polyphosphate-4-phosphatase: INPP4A (118652495), INPP4B (118657622).
4) 1D-myo-Inositol 3-phosphate => myo-Inositol. 1D-myo-Inositol 3-phosphate + H2O <=> myo-Inositol + Orthophosphate (R01187, EC 3.1.3.25). Catalysed by myo-inositol-1(or 4)-monophosphatase: IMPA2 (118663582), IMPA1 (118670439).

Reaction sequence 3 (genes listed for only part of it):
1) 1D-myo-Inositol 1,3,4-trisphosphate => 1D-myo-Inositol 1,3,4,6-tetrakisphosphate. ATP + 1D-myo-Inositol 1,3,4-trisphosphate <=> ADP + 1D-myo-Inositol 1,3,4,6-tetrakisphosphate (R03429, EC 2.7.1.159). Catalysed by inositol-1,3,4-trisphosphate 5/6-kinase / inositol-tetrakisphosphate 1-kinase: ITPK1 (118659788).
2) 1D-myo-Inositol 1,3,4,6-tetrakisphosphate => 1D-myo-Inositol 1,3,4,5,6-pentakisphosphate. ATP + 1D-myo-Inositol 1,3,4,6-tetrakisphosphate <=> ADP + 1D-myo-Inositol 1,3,4,5,6-pentakisphosphate (R03478, EC 2.7.1.140). Catalysed by inositol-polyphosphate multikinase: IPMK (118670018).
3) 1D-myo-Inositol 1,3,4,5,6-pentakisphosphate => Phytic acid. Reaction R05202. No gene is listed for this step.

Further reactions:
- 1-Phosphatidyl-D-myo-inositol => Inositol 1-phosphate. 1-Phosphatidyl-D-myo-inositol + H2O <=> Inositol 1-phosphate + 1,2-Diacyl-sn-glycerol (R03332, EC 3.1.4.11). Catalysed by phosphatidylinositol phospholipase C, gamma-1: PLCG1; phosphatidylinositol phospholipase C, delta: PLCD4, PLCD1, PLCD3; phosphatidylinositol phospholipase C, beta: PLCB2, PLCB1, PLCB4, PLCB3; phosphatidylinositol phospholipase C, gamma-2: PLCG2; phosphatidylinositol phospholipase C, epsilon: PLCE1; phosphatidylinositol phospholipase C, zeta: PLCZ1; phosphatidylinositol phospholipase C, eta: PLCH2, PLCH1.
- Inositol 1-phosphate => myo-Inositol. Inositol 1-phosphate + H2O <=> myo-Inositol + Orthophosphate (R01185, EC 3.1.3.25). Catalysed by myo-inositol-1(or 4)-monophosphatase: IMPA2, IMPA1.
- 3-Oxopropanoate => Acetyl-CoA. 3-Oxopropanoate + CoA + NAD+ <=> Acetyl-CoA + CO2 + NADH + H+ (R00705, EC 1.2.1.18, 1.2.1.27). Catalysed by malonate-semialdehyde dehydrogenase (acetylating) / methylmalonate-semialdehyde dehydrogenase: ALDH6A1 (118657893).
- 3-Oxopropanoate => Acetyl-CoA. 3-Oxopropanoate + CoA + NADP+ <=> Acetyl-CoA + CO2 + NADPH + H+ (R00706, EC 1.2.1.18). Catalysed by malonate-semialdehyde dehydrogenase (acetylating) / methylmalonate-semialdehyde dehydrogenase: ALDH6A1.
- Glycerone phosphate => D-Glyceraldehyde 3-phosphate. D-Glyceraldehyde 3-phosphate <=> Glycerone phosphate (R01015, EC 5.3.1.1). Catalysed by triosephosphate isomerase (TIM): TPI1 (118649727).
- myo-Inositol => D-Glucuronate. myo-Inositol + Oxygen <=> D-Glucuronate + H2O (R01184, EC 1.13.99.1). Catalysed by inositol oxygenase: MIOX (118657396).
- myo-Inositol => 1-Phosphatidyl-D-myo-inositol. CDP-diacylglycerol + myo-Inositol <=> CMP + 1-Phosphatidyl-D-myo-inositol (R01802, EC 2.7.8.11). Catalysed by CDP-diacylglycerol--inositol 3-phosphatidyltransferase: CDIPT (118655794).
- 1-Phosphatidyl-D-myo-inositol => 1-Phosphatidyl-1D-myo-inositol 3-phosphate. ATP + 1-Phosphatidyl-D-myo-inositol <=> ADP + 1-Phosphatidyl-1D-myo-inositol 3-phosphate (R03362, EC 2.7.1.137, 2.7.1.154). Catalysed by phosphatidylinositol 3-kinase: PIK3C3 (118662908); phosphatidylinositol-4-phosphate 3-kinase: PIK3C2G (118651878), PIK3C2A (118664875), PIK3C2B (118673035).
- 1-Phosphatidyl-1D-myo-inositol 3-phosphate => 1-Phosphatidyl-D-myo-inositol. 1-Phosphatidyl-1D-myo-inositol 3-phosphate + H2O <=> 1-Phosphatidyl-D-myo-inositol + Orthophosphate (R03363, EC 3.1.3.64, 3.1.3.67). Catalysed by myotubularin: MTM1 (118653861); phosphatidylinositol-3,4,5-trisphosphate 3-phosphatase and dual-specificity protein phosphatase PTEN: PTEN (118670001), 118677363.
- Phosphatidylinositol-3,4,5-trisphosphate => 1-Phosphatidyl-D-myo-inositol 4,5-bisphosphate. Phosphatidylinositol-3,4,5-trisphosphate + H2O <=> 1-Phosphatidyl-D-myo-inositol 4,5-bisphosphate + Orthophosphate (R04513, EC 3.1.3.67). Catalysed by phosphatidylinositol-3,4,5-trisphosphate 3-phosphatase and dual-specificity protein phosphatase PTEN: PTEN, 118677363.
- 1-Phosphatidyl-D-myo-inositol 4,5-bisphosphate => 1-Phosphatidyl-1D-myo-inositol 4-phosphate. 1-Phosphatidyl-D-myo-inositol 4,5-bisphosphate + H2O <=> 1-Phosphatidyl-1D-myo-inositol 4-phosphate + Orthophosphate (R04404, EC 3.1.3.36). Catalysed by inositol polyphosphate 5-phosphatase INPP5B/F: OCRL (118654025), INPP5B (118676793); inositol polyphosphate 5-phosphatase INPP5E: INPP5E (118655242); synaptojanin: SYNJ2 (118659846), SYNJ1 (118675185).
- 1-Phosphatidyl-1D-myo-inositol 4-phosphate => 1-Phosphatidyl-1D-myo-inositol 3,4-bisphosphate. ATP + 1-Phosphatidyl-1D-myo-inositol 4-phosphate <=> ADP + 1-Phosphatidyl-1D-myo-inositol 3,4-bisphosphate (R05795, EC 2.7.1.154). Catalysed by phosphatidylinositol-4-phosphate 3-kinase: PIK3C2G, PIK3C2A, PIK3C2B.
- 1-Phosphatidyl-1D-myo-inositol 3,4-bisphosphate => 1-Phosphatidyl-1D-myo-inositol 3-phosphate. 1-Phosphatidyl-1D-myo-inositol 3,4-bisphosphate + H2O <=> 1-Phosphatidyl-1D-myo-inositol 3-phosphate + Orthophosphate (R07299, EC 3.1.3.66). Catalysed by inositol polyphosphate-4-phosphatase: INPP4A, INPP4B.
- 1-Phosphatidyl-1D-myo-inositol 3-phosphate => 1-Phosphatidyl-1D-myo-inositol 3,5-bisphosphate. ATP + 1-Phosphatidyl-1D-myo-inositol 3-phosphate <=> ADP + 1-Phosphatidyl-1D-myo-inositol 3,5-bisphosphate (R05802, EC 2.7.1.150). Catalysed by 1-phosphatidylinositol-3-phosphate 5-kinase: PIKFYVE (118661148).
- 1-Phosphatidyl-1D-myo-inositol 3,5-bisphosphate => 1-Phosphatidyl-1D-myo-inositol 5-phosphate. 1-Phosphatidyl-1D-myo-inositol 3,5-bisphosphate + H2O <=> 1-Phosphatidyl-1D-myo-inositol 5-phosphate + Orthophosphate (R10928, EC 3.1.3.95). Catalysed by myotubularin: MTM1; myotubularin-related protein 1/2: MTMR1 (118653641), MTMR2 (118664487); myotubularin-related protein 3/4: MTMR4 (118671717), MTMR3 (118678273); myotubularin-related protein 6/7/8: MTMR7 (118649487), MTMR6 (118649665); myotubularin-related protein 14: MTMR14 (118668032).
- 1-Phosphatidyl-1D-myo-inositol 5-phosphate => 1-Phosphatidyl-D-myo-inositol 4,5-bisphosphate. ATP + 1-Phosphatidyl-1D-myo-inositol 5-phosphate <=> ADP + 1-Phosphatidyl-D-myo-inositol 4,5-bisphosphate (R05803, EC 2.7.1.149). Catalysed by 1-phosphatidylinositol-5-phosphate 4-kinase: PIP4K2C (118650011), PIP4K2B (118671559), PIP4K2A (118673985).
- 1-Phosphatidyl-D-myo-inositol 4,5-bisphosphate => Phosphatidylinositol-3,4,5-trisphosphate. ATP + 1-Phosphatidyl-D-myo-inositol 4,5-bisphosphate <=> ADP + Phosphatidylinositol-3,4,5-trisphosphate (R04545, EC 2.7.1.153). Catalysed by phosphatidylinositol-4,5-bisphosphate 3-kinase catalytic subunit alpha/beta/delta: PIK3CB (118668125), PIK3CA (118675045), PIK3CD (118677590); phosphatidylinositol-4,5-bisphosphate 3-kinase catalytic subunit gamma: PIK3CG (118666001).
- Phosphatidylinositol-3,4,5-trisphosphate => 1-Phosphatidyl-1D-myo-inositol 3,4-bisphosphate. Phosphatidylinositol-3,4,5-trisphosphate + H2O <=> 1-Phosphatidyl-1D-myo-inositol 3,4-bisphosphate + Orthophosphate (R09827, EC 3.1.3.36, 3.1.3.86). Catalysed by inositol polyphosphate 5-phosphatase INPP5B/F: OCRL, INPP5B; phosphatidylinositol-3,4,5-trisphosphate 5-phosphatase 1: INPP5D (118661424); phosphatidylinositol-3,4,5-trisphosphate 5-phosphatase 2: INPPL1 (118664697); inositol polyphosphate 5-phosphatase INPP5E: INPP5E; synaptojanin: SYNJ2, SYNJ1.
- 1-Phosphatidyl-1D-myo-inositol 3,5-bisphosphate => 1-Phosphatidyl-1D-myo-inositol 3-phosphate. 1-Phosphatidyl-1D-myo-inositol 3,5-bisphosphate + H2O <=> 1-Phosphatidyl-1D-myo-inositol 3-phosphate + Orthophosphate (R12124, EC 3.1.3.-). Catalysed by phosphatidylinositol 3,5-bisphosphate 5-phosphatase: FIG4 (118660230).
- 1-Phosphatidyl-1D-myo-inositol 4-phosphate => 1-Phosphatidyl-D-myo-inositol. 1-Phosphatidyl-1D-myo-inositol 4-phosphate + H2O <=> 1-Phosphatidyl-D-myo-inositol + Orthophosphate (R11680, EC 3.1.3.-). Catalysed by phosphatidylinositol 4-phosphatase: SACM1L (118668307); phosphatidylinositol 4-phosphatase: INPP5F (118669680).
- D-myo-Inositol 1,4,5-trisphosphate => 1D-myo-Inositol 1,4-bisphosphate. D-myo-Inositol 1,4,5-trisphosphate + H2O <=> 1D-myo-Inositol 1,4-bisphosphate + Orthophosphate (R03394, EC 3.1.3.56). Catalysed by inositol polyphosphate 5-phosphatase INPP5A: INPP5A; inositol polyphosphate 5-phosphatase INPP5J/K: INPP5K, INPP5J.
- 1D-myo-Inositol 1,4-bisphosphate => myo-Inositol 4-phosphate. 1D-myo-Inositol 1,4-bisphosphate + H2O <=> myo-Inositol 4-phosphate + Orthophosphate (R03393, EC 3.1.3.57). Catalysed by inositol polyphosphate 1-phosphatase: INPP1.
- myo-Inositol 4-phosphate => myo-Inositol. myo-Inositol 4-phosphate + H2O <=> myo-Inositol + Orthophosphate (R01186, EC 3.1.3.25). Catalysed by myo-inositol-1(or 4)-monophosphatase: IMPA2, IMPA1.
- D-myo-Inositol 1,4,5-trisphosphate => 1D-myo-Inositol 1,4,5,6-tetrakisphosphate. ATP + D-myo-Inositol 1,4,5-trisphosphate <=> ADP + 1D-myo-Inositol 1,4,5,6-tetrakisphosphate (R05800, EC 2.7.1.151). Catalysed by inositol-polyphosphate multikinase: IPMK.
- 1D-myo-Inositol 1,4,5,6-tetrakisphosphate => 1D-myo-Inositol 1,3,4,5,6-pentakisphosphate. ATP + 1D-myo-Inositol 1,4,5,6-tetrakisphosphate <=> ADP + 1D-myo-Inositol 1,3,4,5,6-pentakisphosphate (R05801, EC 2.7.1.151). Catalysed by inositol-polyphosphate multikinase: IPMK.
- 1D-myo-Inositol 1,3,4,5-tetrakisphosphate => D-myo-Inositol 1,4,5-trisphosphate. 1D-myo-Inositol 1,3,4,5-tetrakisphosphate + H2O <=> D-myo-Inositol 1,4,5-trisphosphate + Orthophosphate (R03434, EC 3.1.3.62). Catalysed by multiple inositol-polyphosphate phosphatase / 2,3-bisphosphoglycerate 3-phosphatase: MINPP1 (118670003).
- 1D-myo-Inositol 1,3,4-trisphosphate => 1D-myo-Inositol 1,3,4,5-tetrakisphosphate. ATP + 1D-myo-Inositol 1,3,4-trisphosphate <=> ADP + 1D-myo-Inositol 1,3,4,5-tetrakisphosphate (R03428, EC 2.7.1.159). Catalysed by inositol-1,3,4-trisphosphate 5/6-kinase / inositol-tetrakisphosphate 1-kinase: ITPK1.
- Phytic acid => 1-Diphosinositol pentakisphosphate. ATP + Phytic acid <=> ADP + 1-Diphosinositol pentakisphosphate (R05799, EC 2.7.4.24). Catalysed by inositol-hexakisphosphate/diphosphoinositol-pentakisphosphate 1-kinase: PPIP5K1 (118650855), PPIP5K2 (118656052).
- 1-Diphosinositol pentakisphosphate => 1D-myo-Inositol 1,5-bis(diphosphate) 2,3,4,6-tetrakisphosphate. ATP + 1-Diphosinositol pentakisphosphate <=> ADP + 1D-myo-Inositol 1,5-bis(diphosphate) 2,3,4,6-tetrakisphosphate (R10548, EC 2.7.4.21). Catalysed by inositol-hexakisphosphate 5-kinase: IP6K1 (118668474), IP6K2 (118668506), IP6K3 (118679659).
- Phytic acid => 5-PP-InsP5. ATP + Phytic acid <=> ADP + 5-PP-InsP5 (R09087, EC 2.7.4.21). Catalysed by inositol-hexakisphosphate 5-kinase: IP6K1, IP6K2, IP6K3.
- 5-PP-InsP5 => 1D-myo-Inositol 1,5-bis(diphosphate) 2,3,4,6-tetrakisphosphate. ATP + 5-PP-InsP5 <=> ADP + 1D-myo-Inositol 1,5-bis(diphosphate) 2,3,4,6-tetrakisphosphate (R08964, EC 2.7.4.24). Catalysed by inositol-hexakisphosphate/diphosphoinositol-pentakisphosphate 1-kinase: PPIP5K1, PPIP5K2.
- D-myo-Inositol 1,3-bisphosphate => Inositol 1-phosphate. D-myo-Inositol 1,3-bisphosphate + H2O <=> Inositol 1-phosphate + Orthophosphate (R03330, EC 3.1.3.64). Catalysed by myotubularin: MTM1.
- 1D-myo-Inositol 3,4,5,6-tetrakisphosphate <=> 1D-myo-Inositol 1,3,4,5,6-pentakisphosphate. ATP + 1D-myo-Inositol 3,4,5,6-tetrakisphosphate <=> ADP + 1D-myo-Inositol 1,3,4,5,6-pentakisphosphate (R03479, EC 2.7.1.134). Catalysed by inositol-1,3,4-trisphosphate 5/6-kinase / inositol-tetrakisphosphate 1-kinase: ITPK1.

This pathway is Inositol phosphate metabolism - Myotis myotis (greater mouse-eared bat).
KEGG pathway mmyo00562
Class: Metabolism > Carbohydrate metabolism

Modules complete in this genome:
- Inositol phosphate metabolism, PI=> PIP2 => Ins(1,4,5)P3 => Ins(1,3,4,5)P4 (M00130)
- Inositol phosphate metabolism, Ins(1,3,4,5)P4 => Ins(1,3,4)P3 => myo-inositol (M00131)
